Regulon: PH01000111G0400 targets
Species: Phyllostachys heterocycla
Database: PlantRegMap
Method: promoter scan with the factor's binding motif, no further support

Genes with the motif in their promoter (294):
PH01000000G7320, PH01000005G0150, PH01000017G2230, PH01000019G2340, PH01000020G1080, PH01000022G0840, PH01000032G1240, PH01000035G1070, PH01000036G0620, PH01000039G0790, PH01000041G0010, PH01000041G1000, PH01000045G1230, PH01000045G1550, PH01000046G1530, PH01000046G1870, PH01000049G0060, PH01000049G0100, PH01000049G0720, PH01000049G1450, PH01000050G1200, PH01000054G1230, PH01000054G1820, PH01000055G1360, PH01000055G1440,
PH01000058G0990, PH01000059G0270, PH01000063G1210, PH01000064G1820, PH01000067G1560, PH01000072G0420, PH01000073G0850, PH01000078G0700, PH01000078G1010, PH01000080G0260, PH01000083G0030, PH01000083G0290, PH01000085G0430, PH01000094G0910, PH01000096G0170, PH01000108G0470, PH01000109G1360, PH01000114G0460, PH01000122G1250, PH01000127G1010, PH01000128G1150, PH01000129G1320, PH01000134G0990, PH01000136G1390, PH01000141G0380,
PH01000145G0490, PH01000155G0770, PH01000165G1310, PH01000177G0160, PH01000183G0320, PH01000183G1290, PH01000183G1300, PH01000204G0740, PH01000208G0510, PH01000212G0710, PH01000225G1050, PH01000226G0700, PH01000227G0430, PH01000227G0540, PH01000233G1010, PH01000234G0390, PH01000235G0760, PH01000246G0190, PH01000251G1270, PH01000267G1220, PH01000274G0920, PH01000280G0970, PH01000281G1040, PH01000282G0020, PH01000284G1150,
PH01000288G1230, PH01000289G0320, PH01000302G0250, PH01000314G0430, PH01000322G0350, PH01000327G0350, PH01000328G0180, PH01000335G0740, PH01000342G1020, PH01000346G0510, PH01000347G0200, PH01000350G0410, PH01000356G0030, PH01000382G0160, PH01000387G0580, PH01000387G0590, PH01000395G0750, PH01000417G0640, PH01000430G0330, PH01000435G1020, PH01000440G1000, PH01000449G0510, PH01000468G0130, PH01000469G0270, PH01000470G0100,
PH01000470G0700, PH01000478G0320, PH01000491G0330, PH01000495G0640, PH01000500G0260, PH01000526G0770, PH01000527G0640, PH01000528G0980, PH01000532G0350, PH01000535G0180, PH01000539G0530, PH01000568G0340, PH01000569G0050, PH01000577G0580, PH01000588G0300, PH01000595G0820, PH01000606G0010, PH01000609G0060, PH01000609G0750, PH01000616G0330, PH01000629G0170, PH01000629G0590, PH01000645G0150, PH01000660G0030, PH01000660G0090,
PH01000663G0570, PH01000668G0290, PH01000670G0490, PH01000684G0710, PH01000697G0200, PH01000751G0410, PH01000765G0270, PH01000795G0710, PH01000797G0800, PH01000803G0680, PH01000819G0640, PH01000832G0260, PH01000868G0310, PH01000879G0010, PH01000900G0270, PH01000901G0600, PH01000910G0170, PH01000924G0700, PH01000962G0650, PH01000966G0700, PH01000968G0330, PH01000980G0210, PH01000980G0280, PH01001003G0360, PH01001004G0250,
PH01001006G0380, PH01001007G0020, PH01001016G0150, PH01001047G0080, PH01001057G0620, PH01001063G0320, PH01001064G0370, PH01001079G0570, PH01001100G0170, PH01001140G0590, PH01001159G0320, PH01001178G0560, PH01001184G0390, PH01001198G0190, PH01001267G0310, PH01001273G0010, PH01001283G0430, PH01001283G0450, PH01001289G0150, PH01001306G0160, PH01001329G0420, PH01001330G0300, PH01001331G0040, PH01001337G0370, PH01001339G0520,
PH01001350G0200, PH01001359G0580, PH01001393G0310, PH01001401G0270, PH01001424G0290, PH01001445G0360, PH01001480G0290, PH01001492G0110, PH01001493G0380, PH01001493G0480, PH01001500G0040, PH01001505G0310, PH01001513G0440, PH01001518G0220, PH01001535G0330, PH01001543G0380, PH01001546G0370, PH01001557G0320, PH01001566G0140, PH01001570G0290, PH01001571G0310, PH01001579G0250, PH01001600G0420, PH01001604G0210, PH01001615G0280,
PH01001650G0320, PH01001651G0230, PH01001651G0320, PH01001738G0330, PH01001743G0310, PH01001747G0040, PH01001753G0040, PH01001754G0170, PH01001776G0240, PH01001796G0400, PH01001807G0330, PH01001808G0030, PH01001811G0040, PH01001828G0010, PH01001840G0190, PH01001849G0230, PH01001860G0300, PH01001904G0370, PH01001918G0130, PH01001919G0170, PH01001938G0190, PH01001963G0290, PH01001963G0340, PH01001982G0120, PH01001986G0290,
PH01001995G0150, PH01002012G0050, PH01002012G0310, PH01002019G0290, PH01002061G0290, PH01002063G0150, PH01002073G0290, PH01002122G0040, PH01002142G0040, PH01002164G0040, PH01002207G0160, PH01002213G0360, PH01002279G0200, PH01002302G0070, PH01002302G0120, PH01002317G0040, PH01002320G0240, PH01002369G0280, PH01002374G0040, PH01002393G0230, PH01002506G0290, PH01002522G0180, PH01002623G0130, PH01002630G0010, PH01002631G0110,
PH01002798G0050, PH01002800G0270, PH01002823G0050, PH01002843G0090, PH01002846G0080, PH01002887G0300, PH01002982G0020, PH01003021G0200, PH01003051G0090, PH01003111G0200, PH01003146G0130, PH01003149G0220, PH01003165G0060, PH01003243G0030, PH01003289G0040, PH01003299G0140, PH01003331G0020, PH01003348G0060, PH01003371G0190, PH01003377G0040, PH01003428G0130, PH01003455G0130, PH01003464G0060, PH01003517G0020, PH01003580G0020,
PH01003694G0020, PH01003871G0120, PH01004010G0120, PH01004025G0090, PH01004030G0080, PH01004182G0080, PH01004358G0030, PH01004434G0040, PH01004915G0060, PH01005144G0070, PH01005317G0040, PH01005520G0070, PH01005736G0070, PH01005975G0050, PH01006576G0030, PH01006816G0020, PH01008117G0030, PH01092378G0010, PH01115339G0010
